Organism: Parvibium lacunae. Proteins placed by automatic annotation (unreviewed entries).

Sub-pathway: (S)-tetrahydrodipicolinate from L-aspartate
Step 1 of 4: aspartate kinase (EC 2.7.2.4). Genes: DU000_02615 (A0A368L7N3)
  L-aspartate + ATP = 4-phospho-L-aspartate + ADP [RHEA:23776]
Step 2 of 4: aspartate-semialdehyde dehydrogenase (EC 1.2.1.11). Genes: asd (DU000_03750, A0A368L834)
  L-aspartate 4-semialdehyde + phosphate + NADP(+) = 4-phospho-L-aspartate + NADPH + H(+) [RHEA:24284]
Step 3 of 4: 4-hydroxy-tetrahydrodipicolinate synthase (EC 4.3.3.7). Genes: dapA (DU000_02635, A0A368L7I2)
  L-aspartate 4-semialdehyde + pyruvate = (2S,4S)-4-hydroxy-2,3,4,5-tetrahydrodipicolinate + H2O + H(+) [RHEA:34171]
Step 4 of 4: 4-hydroxy-tetrahydrodipicolinate reductase (EC 1.17.1.8). Genes: dapB (DU000_05905, A0A368L4J8)
  (S)-2,3,4,5-tetrahydrodipicolinate + NADP(+) + H2O = (2S,4S)-4-hydroxy-2,3,4,5-tetrahydrodipicolinate + NADPH + H(+) [RHEA:35331]
  (S)-2,3,4,5-tetrahydrodipicolinate + NAD(+) + H2O = (2S,4S)-4-hydroxy-2,3,4,5-tetrahydrodipicolinate + NADH + H(+) [RHEA:35323]

Sub-pathway: LL-2,6-diaminopimelate from (S)-tetrahydrodipicolinate (succinylase route)
Step 1 of 3: 2,3,4,5-tetrahydropyridine-2,6-dicarboxylate N-succinyltransferase (EC 2.3.1.117). Genes: dapD (DU000_02215, A0A368L8J8)
  (S)-2,3,4,5-tetrahydrodipicolinate + succinyl-CoA + H2O = (S)-2-succinylamino-6-oxoheptanedioate + CoA [RHEA:17325]
Step 3 of 3: succinyl-diaminopimelate desuccinylase (EC 3.5.1.18). Genes: dapE (DU000_02200, A0A368L7F8)
  N-succinyl-(2S,6S)-2,6-diaminopimelate + H2O = (2S,6S)-2,6-diaminopimelate + succinate [RHEA:22608]

Sub-pathway: DL-2,6-diaminopimelate from LL-2,6-diaminopimelate
Step 1 of 1: diaminopimelate epimerase (EC 5.1.1.7). Genes: dapF (DU000_07460, A0A368L4W5)
  (2S,6S)-2,6-diaminopimelate = meso-2,6-diaminopimelate [RHEA:15393]

Sub-pathway: L-lysine from DL-2,6-diaminopimelate
Step 1 of 1: diaminopimelate decarboxylase (EC 4.1.1.20). Genes: lysA (DU000_11570, A0A368KZP2)
  meso-2,6-diaminopimelate + H(+) = L-lysine + CO2 [RHEA:15101]

Pathway: L-lysine biosynthesis via DAP pathway (amino-acid biosynthesis) in Parvibium lacunae.
